A KEGG organism pathway
Organism: Methyloradius palustris (Prokaryotes > Bacteria > Betaproteobacteria > Methyloradius)
Genes are placed on KEGG's reference pathway by orthology. The organism may not use every step.
Only part of this genome's gene assignments is listed here.

Reaction sequence 1
Step 1: Pyruvate => (S)-2-Acetolactate. (S)-2-Acetolactate + CO2 <=> 2 Pyruvate (R00226, EC 2.2.1.6). Catalysed by acetolactate synthase I/II/III large subunit: ZMTM_15470, ilvI (ZMTM_20100); acetolactate synthase I/III small subunit: ilvH (ZMTM_20110).
Step 2: (S)-2-Acetolactate <=> 3-Hydroxy-3-methyl-2-oxobutanoic acid (R05071, EC 1.1.1.86). Catalysed by ketol-acid reductoisomerase: ilvC (ZMTM_20120).
Step 3: 3-Hydroxy-3-methyl-2-oxobutanoic acid <=> (R)-2,3-Dihydroxy-3-methylbutanoate. (R)-2,3-Dihydroxy-3-methylbutanoate + NADP+ <=> 3-Hydroxy-3-methyl-2-oxobutanoic acid + NADPH + H+ (R04440, EC 1.1.1.86). Catalysed by ketol-acid reductoisomerase: ilvC.
- Alternative to steps 2-3: (S)-2-Acetolactate => (R)-2,3-Dihydroxy-3-methylbutanoate. (R)-2,3-Dihydroxy-3-methylbutanoate + NADP+ <=> (S)-2-Acetolactate + NADPH + H+ (R04439, EC 1.1.1.86). Catalysed by ketol-acid reductoisomerase: ilvC.
Step 4: (R)-2,3-Dihydroxy-3-methylbutanoate => 3-Methyl-2-oxobutanoic acid. (R)-2,3-Dihydroxy-3-methylbutanoate <=> 3-Methyl-2-oxobutanoic acid + H2O (R04441, EC 4.2.1.9). Catalysed by dihydroxy-acid dehydratase: ilvD1 (ZMTM_03190).
Step 5: 3-Methyl-2-oxobutanoic acid => L-Valine. L-Valine + 2-Oxoglutarate <=> 3-Methyl-2-oxobutanoic acid + L-Glutamate (R01214, EC 2.6.1.42). Catalysed by branched-chain amino acid aminotransferase: ilvE (ZMTM_06610).
Step 6: New starting compound: 2-Oxobutanoate => (S)-2-Aceto-2-hydroxybutanoate. Pyruvate + 2-Oxobutanoate <=> (S)-2-Aceto-2-hydroxybutanoate + CO2 (R08648, EC 2.2.1.6). Catalysed by acetolactate synthase I/II/III large subunit: ZMTM_15470, ilvI; acetolactate synthase I/III small subunit: ilvH.
Step 7: (S)-2-Aceto-2-hydroxybutanoate <=> (R)-3-Hydroxy-3-methyl-2-oxopentanoate (R05069, EC 1.1.1.86). Catalysed by ketol-acid reductoisomerase: ilvC.
Step 8: (R)-3-Hydroxy-3-methyl-2-oxopentanoate <=> (R)-2,3-Dihydroxy-3-methylpentanoate. (R)-2,3-Dihydroxy-3-methylpentanoate + NADP+ <=> (R)-3-Hydroxy-3-methyl-2-oxopentanoate + NADPH + H+ (R05068, EC 1.1.1.86). Catalysed by ketol-acid reductoisomerase: ilvC.
Step 9: (R)-2,3-Dihydroxy-3-methylpentanoate => (S)-3-Methyl-2-oxopentanoic acid. (R)-2,3-Dihydroxy-3-methylpentanoate <=> (S)-3-Methyl-2-oxopentanoic acid + H2O (R05070, EC 4.2.1.9). Catalysed by dihydroxy-acid dehydratase: ilvD1.
Step 10: (S)-3-Methyl-2-oxopentanoic acid => L-Isoleucine. L-Isoleucine + 2-Oxoglutarate <=> (S)-3-Methyl-2-oxopentanoic acid + L-Glutamate (R02199, EC 2.6.1.42). Catalysed by branched-chain amino acid aminotransferase: ilvE.

Reaction sequence 2
Step 1: 3-Methyl-2-oxobutanoic acid + Acetyl-CoA => alpha-Isopropylmalate. alpha-Isopropylmalate + CoA <=> Acetyl-CoA + 3-Methyl-2-oxobutanoic acid + H2O (R01213, EC 2.3.3.13). Catalysed by 2-isopropylmalate synthase: leuA (ZMTM_04560).
Step 2: alpha-Isopropylmalate <=> (2R,3S)-3-Isopropylmalate. alpha-Isopropylmalate <=> 2-Isopropylmaleate + H2O (R03968, EC 4.2.1.33). Catalysed by 3-isopropylmalate/(R)-2-methylmalate dehydratase large subunit: leuC (ZMTM_11350); 3-isopropylmalate/(R)-2-methylmalate dehydratase small subunit: leuD (ZMTM_11360). Then: (2R,3S)-3-Isopropylmalate <=> 2-Isopropylmaleate + H2O (R04001, EC 4.2.1.33). Catalysed by 3-isopropylmalate/(R)-2-methylmalate dehydratase large subunit: leuC; 3-isopropylmalate/(R)-2-methylmalate dehydratase small subunit: leuD.
Step 3: (2R,3S)-3-Isopropylmalate => 4-Methyl-2-oxopentanoate. (2R,3S)-3-Isopropylmalate + NAD+ <=> (2S)-2-Isopropyl-3-oxosuccinate + NADH + H+ (R04426, EC 1.1.1.85). Catalysed by 3-isopropylmalate dehydrogenase: leuB (ZMTM_11370). Then: 4-Methyl-2-oxopentanoate + CO2 <=> (2S)-2-Isopropyl-3-oxosuccinate (R01652). Non-enzymatic.

Reaction sequence 3 (genes listed for only part of it)
Step 1: Pyruvate => (R)-2-Methylmalate. Reaction R07399.
Step 2: (R)-2-Methylmalate => 2-Methylmaleate. (R)-2-Methylmalate <=> 2-Methylmaleate + H2O (R03896, EC 4.2.1.35). Catalysed by 3-isopropylmalate/(R)-2-methylmalate dehydratase large subunit: leuC; 3-isopropylmalate/(R)-2-methylmalate dehydratase small subunit: leuD.
Step 3: 2-Methylmaleate => D-erythro-3-Methylmalate. 2-Methylmaleate + H2O <=> D-erythro-3-Methylmalate (R03898, EC 4.2.1.35). Catalysed by 3-isopropylmalate/(R)-2-methylmalate dehydratase large subunit: leuC; 3-isopropylmalate/(R)-2-methylmalate dehydratase small subunit: leuD.
Step 4: D-erythro-3-Methylmalate => 2-Oxobutanoate. 2-Oxobutanoate + CO2 + NADH + H+ <=> D-erythro-3-Methylmalate + NAD+ (R00994, EC 1.1.1.85). Catalysed by 3-isopropylmalate dehydrogenase: leuB.

Further reactions
- L-Threonine => 2-Oxobutanoate. L-Threonine <=> 2-Oxobutanoate + Ammonia (R00996, EC 4.3.1.19). Catalysed by threonine dehydratase: ilvA (ZMTM_01360).
- 3-Methyl-2-oxobutanoic acid <=> L-Valine. L-Valine + Pyruvate <=> 3-Methyl-2-oxobutanoic acid + L-Alanine (R01215, EC 2.6.1.66). Catalysed by alanine-synthesizing transaminase: ZMTM_16460.
- L-Leucine <=> 4-Methyl-2-oxopentanoate. L-Leucine + 2-Oxoglutarate <=> 4-Methyl-2-oxopentanoate + L-Glutamate (R01090, EC 2.6.1.42). Catalysed by branched-chain amino acid aminotransferase: ilvE.

Name of this pathway: Valine, leucine and isoleucine biosynthesis - Methyloradius palustris
KEGG pathway mpau00290
Class: Metabolism > Amino acid metabolism

Modules complete in this genome
- Valine/isoleucine biosynthesis, pyruvate => valine / 2-oxobutanoate => isoleucine (M00019)
- Isoleucine biosynthesis, threonine => 2-oxobutanoate => isoleucine (M00570)
- Leucine biosynthesis, 2-oxoisovalerate => 2-oxoisocaproate (M00432)
